Exopolysaccharide biosynthesis - Sphingomonas taxi
KEGG pathway stax00543
Organism: Sphingomonas taxi (Prokaryotes > Bacteria > Alphaproteobacteria > Sphingomonas)
Projected from a reference pathway through KEGG orthologs, so not all of it need apply to this organism.
Class: Metabolism > Glycan biosynthesis and metabolism

Extracellular polysaccharides or exopolysaccharides (EPS) are diverse macromolecules synthesized by microorganisms and secreted into the surrounding environment. Major parts of biofilms for bacterial communities are formed by exopolysaccharides, such as colonic acid, alginate, Psl polysaccharide, poly-N-acetyl-glucosamine and vibrio polysaccharide. Other examples of EPSs include amylovoran and stewartan in plant-pathogenic bacteria, as well as industrially used xanthan.

Genes
  MC45_12040: serine acetyltransferase [K00640; EC 2.3.1.30]
  MC45_13535: serine acetyltransferase [K00640; EC 2.3.1.30]
  MC45_17775: sugar transferase [K16566]
